One subsystem of EMBL GEMs Roseivivax roseus DSM 23042, a genome-scale metabolic model of Roseivivax roseus DSM 23042: 16 reactions and 10 genes.
The model file names no subsystems; reactions are grouped by the subsystem or pathway that their identifiers have in BiGG, VMH, KEGG or MetaCyc, so a group may be only a fragment of its pathway.

1. Lysine oxygenase, EC 1.13.12.2
   L-Lysine + O2 -> CO2 + H+ + H2O + 5-Aminopentanamide  (cytosol)

2. APENTAMAH, EC 3.5.1.30
   H2O + 5-Aminopentanamide -> 5-Aminopentanoate + Ammonia  (cytosol)
   Genes: WP_092694695.1

3. 5-aminopentanoate:2-oxoglutarate aminotransferase, EC 2.6.1.48
   2-Oxoglutarate + 5-Aminopentanoate <-> L-Glutamate + 5-Oxopentanoate  (cytosol)

4. 2 aminoadipate transaminase, EC 2.6.1.39
   L-Glutamate + 2 Oxoadipate <-> 2-Oxoglutarate + L 2 Aminoadipate  (cytosol)

5. D Lysine2 oxoglutarate aminotransferase
   2-Oxoglutarate + D-Lysine <-> D-Glutamate + 6-Amino-2-oxohexanoate  (cytosol)

6. PPD2CSPp spontaneous cyclization reaction
   6-Amino-2-oxohexanoate <-> H2O + Delta1-Piperideine-2-carboxylate  (cytosol)

7. L PipecolateNADP 2 oxidoreductase, EC 1.5.1.21
   H+ + NADPH + Delta1-Piperideine-2-carboxylate -> NADP+ + L-Pipecolate  (cytosol)
   Genes: WP_092694166.1

8. L Pipecolateoxygen 1 6 oxidoreductase, EC 1.5.3.7
   O2 + L-Pipecolate -> H+ + Hydrogen peroxide + 2,3,4,5-Tetrahydropyridine-2-carboxylate  (cytosol)
   Genes: WP_092688203.1

9. AAPSAS, EC 1.2.1.31, 1.4.1.18
   H+ + H2O + 2,3,4,5-Tetrahydropyridine-2-carboxylate <-> L 2 Aminoadipate 6 semialdehyde  (cytosol)

10. L-aminoadipate-semialdehyde dehydrogenase (NADH), EC 1.2.1.31
   H2O + NAD+ + L 2 Aminoadipate 6 semialdehyde -> 2 H+ + NADH + L 2 Aminoadipate  (cytosol)
   Genes: WP_092693479.1

11. Glutarate-semialdehyde:NAD+ oxidoreductase, EC 1.2.1.20
   H2O + NAD+ + 5-Oxopentanoate -> 2 H+ + NADH + Glutarate  (cytosol)
   Genes: WP_092688552.1 or WP_092693403.1

12. Glutaryl-CoA synthetase, EC 6.2.1.6
   ATP + CoA + Glutarate -> ADP + Phosphate + Glutaryl-CoA  (cytosol)
   Genes: WP_092690033.1

13. Glutaryl-CoA dehydrogenase (citosol), EC 1.3.99.7
   FAD + H+ + Glutaryl-CoA -> Crotonoyl-CoA + CO2 + FADH2  (cytosol)
   Genes: WP_092696083.1

14. Lysine racemase, EC 5.1.1.9
   L-Lysine <-> D-Lysine  (cytosol)

15. 2 Oxoadipatelipoamde 2 oxidoreductase decarboxylating and acceptor succinylating, EC 1.2.4.2
   H+ + 2 Oxoadipate + Lipoamide -> CO2 + S-Glutaryldihydrolipoamide  (cytosol)
   Genes: WP_092690044.1

16. Glutaryl CoAdihydrolipoamide S succinyltransferase, EC 2.3.1.61
   CoA + S-Glutaryldihydrolipoamide -> Dihydrolipoamide + Glutaryl-CoA  (cytosol)
   Genes: WP_092690040.1

Subsystem: Lysine metabolism